Fatty acid beta-oxidation in Pseudohalioglobus lutimaris

Class: Lipid metabolism. Proteins placed by automatic annotation (unreviewed entries).

Member: 3-hydroxyacyl-CoA dehydrogenase (EC 1.1.1.35). Genes: C0039_16430 (A0A2N5WZ18), C0039_16100 (A0A2N5WZQ6), C0039_11935 (A0A2N5X1W2)
  a (3S)-3-hydroxyacyl-CoA + NAD(+) = a 3-oxoacyl-CoA + NADH + H(+) [RHEA:22432]
Other members. Genes: C0039_17655 (A0A2N5WYF9)
